A KEGG organism pathway
Organism: Lagenorhynchus albirostris (white-beaked dolphin) (Eukaryotes > Animals > Mammals > Artiodactyla)
Derived from the reference map by orthology, which does not show that the pathway is active here.

Interactions and regulation (reference wiring, genes placed by orthology)
* Key: -> activation, -| inhibition, => induced expression, =| repressed expression, --- binding, -+- dissociation, ..> indirect effect, -/- lost interaction, ... state change.
* AGTR1 group (AGTR1, EDNRA, ADRA1A, ADRA1B, ADRA1D, ADRA2A, ADRA2B, ADRA2C) -> GNAQ/GNA11; GNA12/GNA13
* AGTR1 group -> TRPC6 (indirect effect)
* GNAQ/GNA11 -> PLCB4 group (PLCB4, PLCB1, PLCB2, PLCB3)
* PLCB4 group -> D-myo-Inositol 1,4,5-trisphosphate
* D-myo-Inositol 1,4,5-trisphosphate -> ITPR1/ITPR2/ITPR3
* GNA12/GNA13 -> RHOA (indirect effect)
* RHOA -> ROCK1/ROCK2
* ROCK1/ROCK2 -| PPP1CC group (PPP1CC, PPP1CA, PPP1CB, PPP1R12A) (phosphorylation)
* PPP1CC group -| MYL9 (phosphorylation)
* PPP3CB group (PPP3CB, PPP3CA, PPP3CC, PPP3R2, PPP3R1) -> NFATC1 group (NFATC1, NFATC2, NFATC3, NFATC4) (dephosphorylation)
* NFATC1 group --- MEF2A/BORCS8/MEF2C; GATA4
* NFATC1 group => NPPB; TRPC6
* Calcium cation -> CALM3 group (CALM3, CALML6, CALM2, CALM1, 132525873 [CALM], 132527838 [CALM], 132528763 [CALM])
* CALM3 group -> MYLK2/MYLK3/MYLK4
* MYLK2/MYLK3/MYLK4 -> MYL9 (phosphorylation)
* NPPA -> NPR1
* NPR1 -> 3',5'-Cyclic GMP
* 3',5'-Cyclic GMP -> PRKG1/PRKG2; CNGA1/CNGB1; PDE2A
* 3',5'-Cyclic GMP -| PDE3A/PDE3B
* PRKG1/PRKG2 -> SLC8A2/SLC8A3/SLC8A1; ATP1A3 group (ATP1A3, ATP1A1, ATP1B1, ATP1B2, ATP1B4, ATP1B3, FXYD2, 132511700 [ATP1A], 132511752 [ATP1A]); ATP2B4 group (ATP2B4, ATP2B3, ATP2B2, ATP2B1)
* PRKG1/PRKG2 -> PRKCE (indirect effect)
* PRKG1/PRKG2 -> KCNMA1 group (KCNMA1, KCNMB1, KCNMB2, KCNMB4); RGS2; GTF2I; IRAG1; PLN; CREB1 group (CREB1, ATF2, ATF4, CREB3L4, CREB3L3, CREB3, CREB3L2, CREB3L1, CREB5, ATF6B); BAD; VASP; RAF1; PPP1CC group (phosphorylation)
* PRKG1/PRKG2 -| TRPC6; CACNA1C group (CACNA1C, CACNA1D, CACNA1F, CACNA1S); PLCB4 group (phosphorylation)
* RGS2 -| GNAQ/GNA11 (indirect effect)
* KCNMA1 group -| CACNA1C group
* IRAG1 -| ITPR1/ITPR2/ITPR3
* PLN --- ATP2A1/ATP2A3/ATP2A2
* PRKCE -> KCNJ8
* RAF1 -> MAP2K1/MAP2K2 (phosphorylation)
* MAP2K1/MAP2K2 -> MAPK3/MAPK1 (phosphorylation)
* NPPB -> NPR1
* NPPC -> NPR2
* NPR2 -> 3',5'-Cyclic GMP
* ADCY1 group (ADCY1, ADCY2, ADCY3, ADCY4, ADCY5, ADCY6, ADCY7, ADCY8, ADCY9) -> 3',5'-Cyclic AMP
* Hydrogen peroxide -> PRKCE (indirect effect)
* PRKCE -| VDAC1 group (VDAC1, VDAC2, VDAC3, SLC25A4, SLC25A5, SLC25A6, SLC25A31, PPIF, 132524404 [VDAC1], 132529314 [VDAC3])
* INS -> INSR
* INSR -> IRS1 group (IRS1, IRS2, IRS4, 132504817 [IRS3])
* IRS1 group -> PIK3CG/PIK3R6/PIK3R5
* PIK3CG/PIK3R6/PIK3R5 -> AKT3/AKT2/AKT1
* AKT3/AKT2/AKT1 -> NOS3 (phosphorylation)
* NOS3 -> Nitric oxide
* Nitric oxide -> GUCY1A1 group (GUCY1A1, GUCY1A2, GUCY1B1, 132509003 [GUCY1B])
* GUCY1A1 group -> 3',5'-Cyclic GMP
* KNG1 -> BDKRB2
* BDKRB2 -> GNAI3/GNAI1/GNAI2
* GNAI3/GNAI1/GNAI2 -> PIK3CG/PIK3R6/PIK3R5
* Adenosine -> ADORA1/ADORA3
* ADORA1/ADORA3 -> GNAI3/GNAI1/GNAI2
* OPRD1 -> GNAI3/GNAI1/GNAI2
* ADRB1/ADRB2/ADRB3 -> GNAI3/GNAI1/GNAI2
* GNAI3/GNAI1/GNAI2 -> NOS3

Genes
* MYLK2 (132505836): myosin-light-chain kinase [K00907; EC 2.7.11.18]
* MYLK3 (132509735): myosin-light-chain kinase [K00907; EC 2.7.11.18]
* MYLK4 (132527780): myosin-light-chain kinase [K00907; EC 2.7.11.18]
* FXYD2 (132526339): sodium/potassium-transporting ATPase subunit gamma (FXYD domain-containing ion transport regulator 2) [K01538]
* ATP1A3 (132509117): sodium/potassium-transporting ATPase subunit alpha [K01539; EC 7.2.2.13]
* 132511700: sodium/potassium-transporting ATPase subunit alpha [K01539; EC 7.2.2.13]
* 132511752: sodium/potassium-transporting ATPase subunit alpha [K01539; EC 7.2.2.13]
* ATP1A1 (132514477): sodium/potassium-transporting ATPase subunit alpha [K01539; EC 7.2.2.13]
* ATP1B1 (132511007): sodium/potassium-transporting ATPase subunit beta [K01540]
* ATP1B2 (132511353): sodium/potassium-transporting ATPase subunit beta [K01540]
* ATP1B4 (132513500): sodium/potassium-transporting ATPase subunit beta [K01540]
* ATP1B3 (132520890): sodium/potassium-transporting ATPase subunit beta [K01540]
* BAD (132525683): Bcl-2-antagonist of cell death [K02158]
* CALM3 (132509451): (RefSeq) calmodulin-3 [K02183]
* CALML6 (132515323): (RefSeq) calmodulin-like protein 6 isoform X1 [K02183]
* 132525873: calmodulin-like [K02183]
* 132527838: calmodulin-1-like [K02183]
* 132528763: LOW QUALITY PROTEIN: calmodulin-like protein 3 [K02183]
* CALM2 (132531173): (RefSeq) calmodulin-2 [K02183]
* CALM1 (132532279): (RefSeq) calmodulin-1 [K02183]
* GTF2I (132506535): transcription initiation factor TFII-I [K03121]
* KNG1 (132520518): kininogen [K03898]
* BDKRB2 (132528514): bradykinin receptor B2 [K03916]
* ADRA1A (132523885): adrenergic receptor alpha-1A [K04135]
* ADRA1B (132518553): adrenergic receptor alpha-1B [K04136]
* ADRA1D (132506193): adrenergic receptor alpha-1D [K04137]
* ADRA2A (132507318): adrenergic receptor alpha-2A [K04138]
* ADRA2B (132531667): adrenergic receptor alpha-2B [K04139]
* ADRA2C (132519531): adrenergic receptor alpha-2C [K04140]
* ADRB1 (132507098): adrenergic receptor beta-1 [K04141]
* ADRB2 (132517193): adrenergic receptor beta-2 [K04142]
* ADRB3 (132512791): adrenergic receptor beta-3 [K04143]
* AGTR1 (132520388): angiotensin II receptor type 1 [K04166]
* EDNRA (132519698): endothelin receptor type A [K04197]
* OPRD1 (132516312): delta-type opioid receptor [K04213]
* ADORA1 (132508636): adenosine receptor A1 [K04265]
* ADORA3 (132516025): adenosine receptor A3 [K04268]
* GNA12 (132505945): guanine nucleotide-binding protein subunit alpha-12 [K04346]
* PPP3CB (132506700): (RefSeq) serine/threonine-protein phosphatase 2B catalytic subunit beta isoform isoform X1 [K04348; EC 3.1.3.16]
* PPP3CA (132519669): (RefSeq) protein phosphatase 3 catalytic subunit alpha isoform X1 [K04348; EC 3.1.3.16]
* PPP3CC (132523855): (RefSeq) serine/threonine-protein phosphatase 2B catalytic subunit gamma isoform isoform X1 [K04348; EC 3.1.3.16]
* RAF1 (132526780): RAF proto-oncogene serine/threonine-protein kinase [K04366; EC 2.7.11.1]
* MAP2K1 (132522244): mitogen-activated protein kinase kinase 1 [K04368; EC 2.7.12.2]
* MAP2K2 (132517752): mitogen-activated protein kinase kinase 2 [K04369; EC 2.7.12.2]
* MAPK3 (132504703): mitogen-activated protein kinase 1/3 [K04371; EC 2.7.11.24]
* MAPK1 (132532361): mitogen-activated protein kinase 1/3 [K04371; EC 2.7.11.24]
* ATF4 (132529576): cyclic AMP-dependent transcription factor ATF-4 [K04374]
* NFATC1 (132504443): nuclear factor of activated T-cells, cytoplasmic 1 [K04446]
* ATF2 (132522285): cyclic AMP-dependent transcription factor ATF-2 [K04450]
* MEF2C (132516938): MADS-box transcription enhancer factor 2C [K04454]
* AKT3 (132508501): RAC serine/threonine-protein kinase [K04456; EC 2.7.11.1]
* AKT2 (132510312): RAC serine/threonine-protein kinase [K04456; EC 2.7.11.1]
* AKT1 (132520052): RAC serine/threonine-protein kinase [K04456; EC 2.7.11.1]
* RHOA (132527016): Ras homolog gene family, member A [K04513]
* ROCK1 (132503937): Rho-associated protein kinase 1 [K04514; EC 2.7.11.39]
* INS (132526579): insulin [K04526]
* INSR (132517699): insulin receptor [K04527; EC 2.7.10.1]
* GNAI3 (132514550): guanine nucleotide-binding protein G(i) subunit alpha [K04630]
* GNAI1 (132524791): guanine nucleotide-binding protein G(i) subunit alpha [K04630]
* GNAI2 (132526992): guanine nucleotide-binding protein G(i) subunit alpha [K04630]
* GNAQ (132523574): guanine nucleotide-binding protein G(q) subunit alpha [K04634]
* GNA11 (132517779): guanine nucleotide-binding protein subunit alpha-11 [K04635]
* GNA13 (132510910): guanine nucleotide-binding protein subunit alpha-13 [K04639]
* CACNA1C (132528583): voltage-dependent calcium channel L type alpha-1C [K04850]
* CACNA1D (132526913): voltage-dependent calcium channel L type alpha-1D [K04851]
* CACNA1F (132512871): voltage-dependent calcium channel L type alpha-1F [K04853]
* CACNA1S (132507290): voltage-dependent calcium channel L type alpha-1S [K04857]
* KCNMA1 (132507521): potassium large conductance calcium-activated channel subfamily M alpha member 1 [K04936]
* KCNMB1 (132518584): potassium large conductance calcium-activated channel subfamily M beta member 1 [K04937]
* KCNMB2 (132520489): potassium large conductance calcium-activated channel subfamily M beta member 2 [K04938]
* KCNMB4 (132528700): potassium large conductance calcium-activated channel subfamily M beta member 4 [K04941]
* CNGA1 (132519355): cyclic nucleotide gated channel alpha 1 [K04948]
* CNGB1 (132509329): cyclic nucleotide gated channel beta 1 [K04952]
* ITPR1 (132526831): (RefSeq) inositol 1,4,5-trisphosphate receptor type 1 [K04958]
* ITPR2 (132529762): inositol 1,4,5-triphosphate receptor type 2 [K04959]
* ITPR3 (132527248): (RefSeq) inositol 1,4,5-trisphosphate receptor type 3 isoform X1 [K04960]
* TRPC6 (132526253): transient receptor potential cation channel subfamily C member 6 [K04969]
* KCNJ8 (132529081): potassium inwardly-rectifying channel subfamily J member 8 [K05001]
* SLC8A2 (132509980): solute carrier family 8 (sodium/calcium exchanger) [K05849]
* SLC8A3 (132514838): solute carrier family 8 (sodium/calcium exchanger) [K05849]
* SLC8A1 (132531187): solute carrier family 8 (sodium/calcium exchanger) [K05849]
* ATP2B4 (132508671): P-type Ca2+ transporter type 2B [K05850; EC 7.2.2.10]
* ATP2B3 (132513527): P-type Ca2+ transporter type 2B [K05850; EC 7.2.2.10]
* ATP2B2 (132526793): P-type Ca2+ transporter type 2B [K05850; EC 7.2.2.10]
* ATP2B1 (132528843): P-type Ca2+ transporter type 2B [K05850; EC 7.2.2.10]
* PLN (132530251): phospholamban [K05852]
* ATP2A1 (132505891): P-type Ca2+ transporter type 2A [K05853; EC 7.2.2.10]
* ATP2A3 (132511008): P-type Ca2+ transporter type 2A [K05853; EC 7.2.2.10]
* ATP2A2 (132532301): P-type Ca2+ transporter type 2A [K05853; EC 7.2.2.10]
* PLCB4 (132504838): phosphatidylinositol phospholipase C, beta [K05858; EC 3.1.4.11]
* PLCB1 (132505000): phosphatidylinositol phospholipase C, beta [K05858; EC 3.1.4.11]
* PLCB2 (132519210): phosphatidylinositol phospholipase C, beta [K05858; EC 3.1.4.11]
* PLCB3 (132525685): phosphatidylinositol phospholipase C, beta [K05858; EC 3.1.4.11]
* VDAC1 (132517061): voltage-dependent anion channel protein 1 [K05862]
* 132524404: voltage-dependent anion channel protein 1 [K05862]
* SLC25A4 (132512616): solute carrier family 25 (mitochondrial adenine nucleotide translocator), member 4/5/6/31 [K05863]
* SLC25A5 (132512938): solute carrier family 25 (mitochondrial adenine nucleotide translocator), member 4/5/6/31 [K05863]
* SLC25A6 (132513935): solute carrier family 25 (mitochondrial adenine nucleotide translocator), member 4/5/6/31 [K05863]
* SLC25A31 (132519507): solute carrier family 25 (mitochondrial adenine nucleotide translocator), member 4/5/6/31 [K05863]
* CREB1 (132522135): cyclic AMP-responsive element-binding protein 1 [K05870]
* PPP3R2 (132523081): (RefSeq) LOW QUALITY PROTEIN: calcineurin subunit B type 2 [K06268]
* PPP3R1 (132531951): (RefSeq) calcineurin subunit B type 1 [K06268]
* PPP1CC (132504045): (RefSeq) serine/threonine-protein phosphatase PP1-gamma catalytic subunit isoform X1 [K06269; EC 3.1.3.16]
* PPP1CA (132525575): (RefSeq) serine/threonine-protein phosphatase PP1-alpha catalytic subunit [K06269; EC 3.1.3.16]
* PPP1CB (132531345): (RefSeq) serine/threonine-protein phosphatase PP1-beta catalytic subunit [K06269; EC 3.1.3.16]
* PPP1R12A (132528959): (RefSeq) protein phosphatase 1 regulatory subunit 12A isoform X1 [K06270]
* VASP (132509685): vasodilator-stimulated phosphoprotein [K06274]
* IRS2 (132508829): insulin receptor substrate 2 [K07187]
* PRKG1 (132506809): cGMP-dependent protein kinase 1 [K07376; EC 2.7.11.12]
* ADCY1 (132524394): adenylate cyclase 1 [K08041; EC 4.6.1.1]
* ADCY2 (132518802): adenylate cyclase 2 [K08042; EC 4.6.1.1]
* ADCY3 (132531722): adenylate cyclase 3 [K08043; EC 4.6.1.1]
* ADCY4 (132517370): adenylate cyclase 4 [K08044; EC 4.6.1.1]
* ADCY5 (132521144): adenylate cyclase 5 [K08045; EC 4.6.1.1]
* ADCY6 (132529628): adenylate cyclase 6 [K08046; EC 4.6.1.1]
* ADCY7 (132509861): adenylate cyclase 7 [K08047; EC 4.6.1.1]
* ADCY8 (132507816): adenylate cyclase 8 [K08048; EC 4.6.1.1]
* ADCY9 (132504928): adenylate cyclase 9 [K08049; EC 4.6.1.1]
* CREB5 (132524672): cyclic AMP-responsive element-binding protein 5 [K09047]
* CREB3L4 (132513521): cyclic AMP-responsive element-binding protein 3 [K09048]
* CREB3L3 (132517751): cyclic AMP-responsive element-binding protein 3 [K09048]
* CREB3 (132523542): cyclic AMP-responsive element-binding protein 3 [K09048]
* CREB3L2 (132524536): cyclic AMP-responsive element-binding protein 3 [K09048]
* CREB3L1 (132525177): cyclic AMP-responsive element-binding protein 3 [K09048]
* ATF6B (132527454): cyclic AMP-dependent transcription factor ATF-6 beta [K09049]
* GATA4 (132523049): GATA-binding protein 4 [K09183]
* MEF2A (132523850): MADS-box transcription enhancer factor 2A [K09260]
* BORCS8 (132517507): MADS-box transcription enhancer factor 2B [K09261]
* PPIF (132507447): peptidyl-prolyl isomerase F (cyclophilin D) [K09565; EC 5.2.1.8]
* GUCY1A1 (132519601): guanylate cyclase soluble subunit alpha [K12318; EC 4.6.1.2]
* GUCY1A2 (132525381): guanylate cyclase soluble subunit alpha [K12318; EC 4.6.1.2]
* 132509003: guanylate cyclase soluble subunit beta [K12319; EC 4.6.1.2]
* GUCY1B1 (132519603): guanylate cyclase soluble subunit beta [K12319; EC 4.6.1.2]
* NPR1 (132513699): atrial natriuretic peptide receptor 1 [K12323; EC 4.6.1.2]
* NPR2 (132523535): atrial natriuretic peptide receptor 2 [K12324; EC 4.6.1.2]
* NPPA (132515619): natriuretic peptide A [K12334]
* NPPB (132515618): natriuretic peptide B [K12335]
* NPPC (132521605): natriuretic peptide C [K12336]
* IRAG1 (132526009): inositol 1,4,5-triphosphate receptor-associated 1 [K12337]
* MYL9 (132504920): myosin regulatory light chain 9 [K12755]
* NOS3 (132524458): nitric-oxide synthase, endothelial [K13242; EC 1.14.13.39]
* PDE3B (132525247): cGMP-inhibited 3',5'-cyclic phosphodiesterase B [K13296; EC 3.1.4.17]
* PDE5A (132520007): cGMP-specific 3',5'-cyclic phosphodiesterase [K13762; EC 3.1.4.35]
* VDAC2 (132506777): voltage-dependent anion channel protein 2 [K15040]
* VDAC3 (132512623): voltage-dependent anion channel protein 3 [K15041]
* 132529314: voltage-dependent anion channel protein 3 [K15041]
* IRS1 (132522040): insulin receptor substrate 1 [K16172]
* NFATC2 (132505438): nuclear factor of activated T-cells, cytoplasmic 2 [K17332]
* NFATC3 (132510479): nuclear factor of activated T-cells, cytoplasmic 3 [K17333]
* NFATC4 (132517363): nuclear factor of activated T-cells, cytoplasmic 4 [K17334]
* ROCK2 (132531154): Rho-associated protein kinase 2 [K17388; EC 2.7.11.39]
* 132504817: insulin receptor substrate 3 [K17445]
* IRS4 (132512890): insulin receptor substrate 4 [K17446]
* PRKCE (132531822): novel protein kinase C epsilon type [K18050; EC 2.7.11.13]
* RGS2 (132515660): regulator of G-protein signaling 2 [K18154]
* PDE2A (132526099): cGMP-dependent 3',5'-cyclic phosphodiesterase [K18283; EC 3.1.4.17]
* PDE3A (132529788): cGMP-inhibited 3',5'-cyclic phosphodiesterase A [K19021; EC 3.1.4.17]
* PRKG2 (132519263): cGMP-dependent protein kinase 2 [K19477; EC 2.7.11.12]
* PIK3CG (132524378): phosphatidylinositol-4,5-bisphosphate 3-kinase catalytic subunit gamma [K21289; EC 2.7.1.153]
* PIK3R6 (132510912): phosphoinositide-3-kinase regulatory subunit 5/6 [K21290]
* PIK3R5 (132511126): phosphoinositide-3-kinase regulatory subunit 5/6 [K21290]

This pathway is cGMP-PKG signaling pathway - Lagenorhynchus albirostris (white-beaked dolphin).
KEGG pathway lalb04022
Class: Environmental Information Processing > Signal transduction
